A KEGG organism pathway
Organism: Caminicella sporogenes (Prokaryotes > Bacteria > Clostridia > Caminicella)
Derived from the reference map by orthology, which does not show that the pathway is active here.

Reactions
- Daidzin => Daidzein. Daidzin + H2O <=> Daidzein + beta-D-Glucose (R13051, EC 3.2.1.21). Catalysed by beta-glucosidase: QNI18_03995.
- Genistin => Genistein. Genistin + H2O <=> Genistein + beta-D-Glucose (R13052, EC 3.2.1.21). Catalysed by beta-glucosidase: QNI18_03995.
- Isoquercitrin => Quercetin. Isoquercitrin + H2O <=> Quercetin + beta-D-Glucose (R13065, EC 3.2.1.21). Catalysed by beta-glucosidase: QNI18_03995.
- Naringenin 7-O-beta-D-glucoside => Naringenin. Naringenin 7-O-beta-D-glucoside + H2O <=> Naringenin + beta-D-Glucose (R13081, EC 3.2.1.21). Catalysed by beta-glucosidase: QNI18_03995.

Name of this pathway: Degradation of flavonoids - Caminicella sporogenes
KEGG pathway cspo00946
Class: Metabolism > Biosynthesis of other secondary metabolites
